Organism: Cicer arietinum ICC4958
Source: Carietinum_icc4958Cyc enzyme list, placed on PMN pathways by enzyme name (computationally predicted pathway/genome database)

Reaction steps:
1. citrate + coenzyme A + ATP => oxaloacetate + acetyl-CoA + phosphate + ADP (EC 2.3.3.8)
   enzyme: ATP-citrate synthase, encoded by Ca_19500, Ca_01131, Ca_01971, Ca_08411

Genes (4): Ca_19500, Ca_01131, Ca_01971, Ca_08411

The pathway described above is: acetyl-CoA biosynthesis III (from citrate)

Identifier: PWY-5172
Pathway class: Acetyl-CoA Biosynthesis
Part of: superpathway of acetyl-CoA biosynthesis
Evidence in the reference record: computational

Summary (from the reference record of this pathway):
Acetyl-CoA is a central metabolite that plays important roles in many aspects of metabolism. In plants, like in animals, mitochondrial acetyl-CoA feeds into the TCA cycle for the generation of energy and reducing power. In the plastid, acetyl-CoA serves as a substrate for de novo fatty acid biosynthesis. In the plant cell cytosol, acetyl-CoA, its derivative malonyl-CoA to be precise, is a precursor for the synthesis of very long chain fatty acids and many secondary metabolites including flavonoids and terpenoids. The distinct pools of acetyl-CoA are generated via different biosynthetic routes in plants. The mitochondrial and plastid acetyl-CoA pools are derived from pyruvate by pyruvate dehydrogenase complex (see pathway pyruvate decarboxylation to acetyl CoA), whereas, the cytosolic pool is derived from citrate and ATP, catalyzed by ATP-citrate lyase. Besides plants, the pathway for acetyl-CoA biosynthesis from cirate, illustrated here, also occurs in vertebrates. In vertebrates, de novo fatty acid biosynthesis and cholesterol genesis are cytosolic processes. The acetyl-CoA synthesized from citrate in the cytosol feeds into these processes.
